Organism: Hanstruepera neustonica. Proteins placed by automatic annotation (unreviewed entries).

Sub-pathway: N-formimidoyl-L-glutamate from L-histidine
Step 1 of 3: histidine ammonia-lyase (EC 4.3.1.3). Genes: hutH (C1T31_12565, A0A2K1DWG9)
  L-histidine = trans-urocanate + NH4(+) [RHEA:21232]
Step 2 of 3: urocanate hydratase (EC 4.2.1.49). Genes: C1T31_05695 (A0A2K1E0P4)
  4-imidazolone-5-propanoate = trans-urocanate + H2O [RHEA:13101]
Step 3 of 3: imidazolonepropionase (EC 3.5.2.7). Genes: hutI (C1T31_09350, A0A2K1DY09)
  4-imidazolone-5-propanoate + H2O = N-formimidoyl-L-glutamate [RHEA:23660]

Pathway: L-histidine degradation into L-glutamate (amino-acid degradation) in Hanstruepera neustonica.
